Riboflavin biosynthesis in Microbacterium terrae

Class: Cofactor biosynthesis. Proteins placed by automatic annotation (unreviewed entries).

Sub-pathway: 2-hydroxy-3-oxobutyl phosphate from D-ribulose 5-phosphate
Step 1 of 1: 3,4-dihydroxy-2-butanone-4-phosphate synthase (EC 4.1.99.12); GTP cyclohydrolase II (EC 3.5.4.25). Genes: ribBA (RS81_01866, A0A0M2GZS4)
  D-ribulose 5-phosphate = (2S)-2-hydroxy-3-oxobutyl phosphate + formate + H(+) [RHEA:18457]
  GTP + 4 H2O = 2,5-diamino-6-hydroxy-4-(5-phosphoribosylamino)-pyrimidine + formate + 2 phosphate + 3 H(+) [RHEA:23704]

Sub-pathway: 5-amino-6-(D-ribitylamino)uracil from GTP
Step 2 of 4: diaminohydroxyphosphoribosylaminopyrimidine deaminase (EC 3.5.4.26); 5-amino-6-(5-phosphoribosylamino)uracil reductase (EC 1.1.1.193). Genes: ribD_2 (RS81_01864, A0A0M2H4N2)
  2,5-diamino-6-hydroxy-4-(5-phosphoribosylamino)-pyrimidine + H2O + H(+) = 5-amino-6-(5-phospho-D-ribosylamino)uracil + NH4(+) [RHEA:21868]
  5-amino-6-(5-phospho-D-ribitylamino)uracil + NADP(+) = 5-amino-6-(5-phospho-D-ribosylamino)uracil + NADPH + H(+) [RHEA:17845]

Sub-pathway: riboflavin from 2-hydroxy-3-oxobutyl phosphate and 5-amino-6-(D-ribitylamino)uracil
Step 1 of 2: 6,7-dimethyl-8-ribityllumazine synthase (EC 2.5.1.78). Genes: ribH (RS81_01867, A0A0M2H5Y8)
  (2S)-2-hydroxy-3-oxobutyl phosphate + 5-amino-6-(D-ribitylamino)uracil = 6,7-dimethyl-8-(1-D-ribityl)lumazine + phosphate + 2 H2O + H(+) [RHEA:26152]
